Purine salvage in Novacetimonas hansenii C110

Genome GCF_014843995.1 (Alphaproteobacteria); 3 of 5 orthologous groups present.

- XapA, Purine nucleoside phosphorylase (COG0005; EC 2.4.2.1): IFJ82_RS12210 (WP_003618197.1, 302 aa)
  (1) a purine D-ribonucleoside + phosphate = a purine nucleobase + alpha-D-ribose 1-phosphate. (2) a purine 2'-deoxy-D-ribonucleoside + phosphate = a purine nucleobase + 2-deoxy-alpha-D-ribose 1-phosphate
- Apt, Adenine/guanine phosphoribosyltransferases (COG0503; EC 2.4.2.7): IFJ82_RS00465 (WP_040511267.1, 176 aa)
  AMP + diphosphate = 5-phospho-alpha-D-ribose 1-diphosphate + adenine
- Hpt1, Hypoxanthine phosphoribosyltransferase (COG2236; EC  2.4.2.8;EC 2.4.2.22): IFJ82_RS06190 (WP_192265955.1, 161 aa)
  IMP + diphosphate = hypoxanthine + 5-phospho-alpha-D-ribose 1-diphosphate; XMP + diphosphate = xanthine + 5-phospho-alpha-D-ribose 1-diphosphate
Not found in this genome: DeoD (COG0813), HptA (COG0634)
